Pentose phosphate pathway in Caldichromatium japonicum

Class: Carbohydrate degradation. Proteins placed by automatic annotation (unreviewed entries).

Sub-pathway: D-ribose 5-phosphate from D-ribulose 5-phosphate (non-oxidative stage)
Step 1 of 1: ribose-5-phosphate isomerase (EC 5.3.1.6). Genes: rpiA (GWK36_01480, A0A6G7VAK7)
  aldehydo-D-ribose 5-phosphate = D-ribulose 5-phosphate [RHEA:14657]

Sub-pathway: D-glyceraldehyde 3-phosphate and beta-D-fructose 6-phosphate from D-ribose 5-phosphate and D-xylulose 5-phosphate (non-oxidative stage)
Step 2 of 3: transaldolase (EC 2.2.1.2). Genes: tal (GWK36_11550, A0A6G7VEW1)
  D-sedoheptulose 7-phosphate + D-glyceraldehyde 3-phosphate = D-erythrose 4-phosphate + beta-D-fructose 6-phosphate [RHEA:17053]

Sub-pathway: D-ribulose 5-phosphate from D-glucose 6-phosphate (oxidative stage)
Step 1 of 3: glucose-6-phosphate dehydrogenase (NADP(+)) (EC 1.1.1.49); glucose-6-phosphate dehydrogenase [NAD(P)(+)] (EC 1.1.1.363). Genes: zwf (GWK36_14355, A0A6G7VGE3)
  D-glucose 6-phosphate + NADP(+) = 6-phospho-D-glucono-1,5-lactone + NADPH + H(+) [RHEA:15841]
Step 2 of 3: 6-phosphogluconolactonase (EC 3.1.1.31). Genes: pgl (GWK36_02625, A0A6G7VB51)
  6-phospho-D-glucono-1,5-lactone + H2O = 6-phospho-D-gluconate + H(+) [RHEA:12556]

Not placed at a step:
Other members. Genes: gnd (GWK36_04730, A0A6G7VBW7)
